Organism: Hydrogenothermus marinus. Proteins placed by automatic annotation (unreviewed entries).

Member: glycerol-3-phosphate dehydrogenase [NAD(P)(+)] (EC 1.1.1.94); glycerol-3-phosphate dehydrogenase (NAD(+)) (EC 1.1.1.8). Genes: gpsA (CLV39_0851, A0A3M0BRR8)
  sn-glycerol 3-phosphate + NAD(+) = dihydroxyacetone phosphate + NADH + H(+) [RHEA:11092]
  sn-glycerol 3-phosphate + NADP(+) = dihydroxyacetone phosphate + NADPH + H(+) [RHEA:11096]

Pathway: glycerophospholipid metabolism (membrane lipid metabolism) in Hydrogenothermus marinus.
